Cholesterol biosynthesis in Fasciola gigantica

Class: Steroid biosynthesis. Proteins placed by automatic annotation (unreviewed entries).

Member: diphosphomevalonate decarboxylase (EC 4.1.1.33). Genes: FGIG_05936 (A0A504YPY9)
  (R)-5-diphosphomevalonate + ATP = isopentenyl diphosphate + ADP + CO2 + phosphate [RHEA:23732]
